phaeogem Pelvetia canaliculata: mannitol degradation II
Organism: Pelvetia canaliculata
4 reactions and 9 genes.

1. mannitol dehydrogenase
   D-mannitol + NAD+ ⇌ aldehydo-D-mannose + NADH + H+  (cytosol)
   Genes: P_canaliculata_contig590_19091_1

2. RXN-14500
   aldehydo-D-mannose ⇌ D-Mannose  (cytosol)

3. mannokinase
   D-Mannose + ATP → D-mannopyranose 6-phosphate + ADP + H+  (cytosol)
   Genes: (P_canaliculata_contig2589_12209_1 and P_canaliculata_contig12042_2650_1) or (P_canaliculata_contig8_21685_1)

4. D-mannose-6-phosphate aldose-ketose-isomerase
   D-mannopyranose 6-phosphate ⇌ β-D-fructofuranose 6-phosphate  (cytosol)
   Genes: (P_canaliculata_contig27344_12667_1) or (P_canaliculata_contig11260_1623_1) or (P_canaliculata_contig8315_22108_1) or (P_canaliculata_contig11260_1623_1 and P_canaliculata_contig27344_12667_1 and P_canaliculata_contig8315_22108_1) or (P_canaliculata_contig1889_9524_1) or (P_canaliculata_contig143402_5577_1)